EMBL GEMs Bacillus hemicellulosilyticus JCM 9152: Transport
Organism: Bacillus hemicellulosilyticus JCM 9152
89 reactions and 86 genes.
The model file names no subsystems; reactions are grouped by the subsystem or pathway that their identifiers have in BiGG, VMH, KEGG or MetaCyc, so a group may be only a fragment of its pathway.

- H+ [extracellular space] + 2 Hydroxymethyl phenol [extracellular space] ⇌ H+ [cytosol] + 2 Hydroxymethyl phenol [cytosol]. 2  hydroxymethyl phenol transport inout via proton symport, no gene assigned.
- H+ [extracellular space] + 2-Phosphoglycolate [extracellular space] ⇌ 2-Phosphoglycolate [cytosol] + H+ [cytosol]. 2 Phosphoglycolate transport inout via proton symport, no gene assigned.
- 3'-AMP [extracellular space] + H+ [extracellular space] ⇌ H+ [cytosol] + 3'-AMP [cytosol]. 3  AMP transport inout via proton symport, no gene assigned.
- 3'-cmp [extracellular space] + H+ [extracellular space] ⇌ H+ [cytosol] + 3'-cmp [cytosol]. 3  CMP transport in via proton symport, no gene assigned.
- 3'-GMP [extracellular space] + H+ [extracellular space] ⇌ H+ [cytosol] + 3'-GMP [cytosol]. Guanosine 3  phsophate transport inout via proton symport, no gene assigned.
- 3'-UMP [extracellular space] + H+ [extracellular space] ⇌ H+ [cytosol] + 3'-UMP [cytosol]. 3  UMP transport in via proton symport, no gene assigned.
- 4-Hydroxy-L-threonine [extracellular space] ⇌ 4-Hydroxy-L-threonine [periplasm]. 4-hydroxy-L-threonine transport, encoded by WP_035339805.1.
- L Arabinitol [extracellular space] ⇌ L Arabinitol [cytosol]. L arabinitol transport via passive diffusion, no gene assigned.
- Phosphoenolpyruvate [cytosol] + N-Acetyl-D-glucosamine [extracellular space] → N-Acetyl-D-glucosamine 6-phosphate [cytosol] + Pyruvate [cytosol]. N-Acetyl-D-glucosamine transport via PEP:Pyr PTS, encoded by WP_035341533.1.
- ATP [cytosol] + H2O [cytosol] + R Acetoin [extracellular space] → ADP [cytosol] + H+ [cytosol] + Phosphate [cytosol] + R Acetoin [cytosol]. Acetoin transport via ABC system, no gene assigned.
- Putrescine [cytosol] + Agmatine [periplasm] ⇌ Agmatine [cytosol] + Putrescine [periplasm]. Agmatine/putrescine antiporter (periplasm), encoded by WP_035343393.1.
- ATP [cytosol] + H2O [cytosol] + L-Arabinose [extracellular space] → ADP [cytosol] + L-Arabinose [cytosol] + H+ [cytosol] + Phosphate [cytosol]. L-arabinose transport via ABC system (EC 3.6.3.17), encoded by WP_035341737.1 and WP_035341739.1 and WP_052016204.1.
- L-Arabinose [extracellular space] + H+ [extracellular space] ⇌ L-Arabinose [cytosol] + H+ [cytosol]. L-arabinose transport via proton symport, encoded by WP_052015538.1.
- Phosphoenolpyruvate [cytosol] + Arbutin [extracellular space] → Arbutin 6-phosphate [cytosol] + Pyruvate [cytosol]. Arbutin transport via PEPPyr PTS, no gene assigned.
- Beta-Alanine [extracellular space] + H+ [extracellular space] → Beta-Alanine [cytosol] + H+ [cytosol]. Beta Alanine transport in via proton symport, encoded by WP_035343393.1.
- ATP [cytosol] + Calcium [cytosol] + H2O [cytosol] → ADP [cytosol] + H+ [cytosol] + Phosphate [cytosol] + Calcium [extracellular space]. Calcium efflux  via ABC system (EC 3.6.3, 3.6.3.8), encoded by WP_035340727.1.
- Cadmium [cytosol] + H+ [extracellular space] + Potassium [extracellular space] → H+ [cytosol] + Potassium [cytosol] + Cadmium [extracellular space]. Cadminum transport out via antiport, encoded by WP_035339602.1.
- ATP [cytosol] + H2O [cytosol] + Cellulose (n=6 repeating units) [extracellular space] → ADP [cytosol] + H+ [cytosol] + Phosphate [cytosol] + Cellulose (n=6 repeating units) [cytosol]. Oligo-cellulose (6) transport via ABC system, no gene assigned.
- ATP [cytosol] + H2O [cytosol] + Choline sulfate [extracellular space] → ADP [cytosol] + H+ [cytosol] + Phosphate [cytosol] + Choline sulfate [cytosol]. Choline sulfate transport in via ABC system, no gene assigned.
- ATP [cytosol] + H2O [cytosol] + Co2+ [extracellular space] → ADP [cytosol] + Co2+ [cytosol] + H+ [cytosol] + Phosphate [cytosol]. Cobalt transport via ABC system, encoded by WP_035345284.1 and WP_035345287.1 and WP_035345361.1.
- H+ [extracellular space] + Chromate [cytosol] → H+ [cytosol] + Chromate [extracellular space]. Chromate transport out via proton antiport, encoded by WP_035341834.1 or WP_035341837.1.
- Cytosine [extracellular space] + H+ [extracellular space] → Cytosine [cytosol] + H+ [cytosol]. Cytosine transport in via proton symport, encoded by WP_035342052.1.
- ATP [cytosol] + Cu2+ [cytosol] + H2O [cytosol] → ADP [cytosol] + H+ [cytosol] + Phosphate [cytosol] + Cu2+ [extracellular space]. Copper export via ATPase (EC 3.6.3.4), encoded by WP_003321465.1 or WP_035346244.1 or WP_081728081.1.
- Cys-Gly [extracellular space] + H+ [extracellular space] → Cys-Gly [cytosol] + H+ [cytosol]. Cys Gly transport in via symport, no gene assigned.
- H+ [extracellular space] + Diacetyl [cytosol] → H+ [cytosol] + Diacetyl [extracellular space]. Diacetyl transport out via proton antiport, no gene assigned.
- Dodecanoate (n-C12:0) [periplasm] + H+ [periplasm] → Dodecanoate (n-C12:0) [cytosol] + H+ [cytosol]. Dodecanoate transport via proton symport, no gene assigned.
- ATP [cytosol] + H2O [cytosol] + Fe2+ [extracellular space] → ADP [cytosol] + Fe2+ [cytosol] + H+ [cytosol] + Phosphate [cytosol]. Iron (II) transport via ABC system, encoded by WP_035343015.1 or WP_035343578.1 or WP_035346617.1 or WP_052015408.1 or (WP_035344284.1 and WP_035344286.1 and WP_035344423.1).
- ATP [cytosol] + H2O [cytosol] + 2 Citrate [extracellular space] + Fe3+ [extracellular space] → ADP [cytosol] + 2 Citrate [cytosol] + Fe3+ [cytosol] + H+ [cytosol] + Phosphate [cytosol]. Iron  III  dicitrate transport via ABC system, encoded by WP_035339691.1 and WP_035339692.1 and WP_035339932.1.
- H+ [extracellular space] + Folate [extracellular space] ⇌ H+ [cytosol] + Folate [cytosol]. Folate transport via proton simport, no gene assigned.
- Phosphoenolpyruvate [cytosol] + D-Fructose [extracellular space] → D-Fructose 1-phosphate [cytosol] + Pyruvate [cytosol]. D-fructose transport via PEP:Pyr PTS, encoded by WP_035344316.1 or (WP_035342585.1 and WP_035342587.1 and WP_035344316.1).
- D-Galactose [extracellular space] + H+ [extracellular space] → D-Galactose [cytosol] + H+ [cytosol]. D galactose transport in via proton symport, encoded by WP_052015538.1.
- D-Galacturonate [extracellular space] + H+ [extracellular space] ⇌ D-Galacturonate [cytosol] + H+ [cytosol]. D-galacturonate transport via proton symport, reversible, encoded by WP_035345207.1 or WP_081728009.1.
- Phosphoenolpyruvate [cytosol] + D-Glucosamine [extracellular space] → D-Glucosamine 6-phosphate [cytosol] + Pyruvate [cytosol]. D-glucosamine transport via PEP:Pyr PTS, encoded by WP_035342585.1 and WP_035342587.1 and WP_035344076.1.
- H+ [extracellular space] + D Gluconate [extracellular space] → H+ [cytosol] + D Gluconate [cytosol]. D gluconate transport via proton symport, no gene assigned.
- Phosphoenolpyruvate [cytosol] + D-Glucose [extracellular space] → D-Glucose 6-phosphate [cytosol] + Pyruvate [cytosol]. D-glucose transport via PEP:Pyr PTS, encoded by WP_035342585.1 and WP_035342587.1 and WP_035344324.1.
- D-Glucuronate [extracellular space] + H+ [extracellular space] ⇌ D-Glucuronate [cytosol] + H+ [cytosol]. D-glucuronate transport via proton symport, reversible, encoded by WP_035345207.1 or WP_081728009.1.
- ATP [cytosol] + H2O [cytosol] + Beta-1,3/1,4-glucan (Barley, n=6, Glc beta1->3,4 Glc) [extracellular space] → ADP [cytosol] + H+ [cytosol] + Phosphate [cytosol] + Beta-1,3/1,4-glucan (Barley, n=6, Glc beta1->3,4 Glc) [cytosol]. Glucan transport via ATP transporter, no gene assigned.
- ATP [cytosol] + H2O [cytosol] + Beta-1,3/1,4-glucan (Barley, n=4, Glc beta1->3,4 Glc) [extracellular space] → ADP [cytosol] + H+ [cytosol] + Phosphate [cytosol] + Beta-1,3/1,4-glucan (Barley, n=4, Glc beta1->3,4 Glc) [cytosol]. Glucan transport via ATP transporter, no gene assigned.
- ATP [cytosol] + H2O [cytosol] + Glycine betaine [extracellular space] → ADP [cytosol] + Glycine betaine [cytosol] + H+ [cytosol] + Phosphate [cytosol]. Glycine betaine transport via ABC system, encoded by WP_035347662.1 and WP_035347664.1 and WP_035347666.1.
- Glycine betaine [extracellular space] + H+ [extracellular space] ⇌ Glycine betaine [cytosol] + H+ [cytosol]. Glycine betaine transport via proton symport, reversible, encoded by WP_035341943.1 or WP_035346594.1.
- ATP [cytosol] + H2O [cytosol] + Glycerol 3-phosphate [extracellular space] → ADP [cytosol] + Glycerol 3-phosphate [cytosol] + H+ [cytosol] + Phosphate [cytosol]. Sn-Glycerol 3-phosphate transport via ABC system (EC 3.6.3.20), encoded by (WP_035343316.1 and WP_035343499.1 and WP_081727959.1) or (WP_035342321.1 and WP_035346378.1 and WP_035346380.1 and WP_035346463.1).
- H+ [periplasm] + Hexadecanoate (n-C16:0) [periplasm] → H+ [cytosol] + Hexadecanoate (n-C16:0) [cytosol]. Hexadecanoate transport via proton symport, encoded by WP_035339847.1.
- H+ [extracellular space] + L-Histidine [extracellular space] ⇌ H+ [cytosol] + L-Histidine [cytosol]. L histidine reversible transport via proton symport, encoded by WP_035343393.1.
- H+ [extracellular space] + Hydroquinone [extracellular space] ⇌ H+ [cytosol] + Hydroquinone [cytosol]. Hydroquinone transport inout via proton symport, no gene assigned.
- H+ [extracellular space] + Myo-Inositol [extracellular space] ⇌ H+ [cytosol] + Myo-Inositol [cytosol]. Inositol transport in via proton symport, no gene assigned.
- Potassium [extracellular space] → Potassium [cytosol]. Potassium transport via uniport (facilitated diffusion), encoded by WP_035342899.1.
- Phosphoenolpyruvate [cytosol] + Lactose [extracellular space] → Pyruvate [cytosol] + Lactose-6-phosphate [cytosol]. Lactose transport via PEP:Pyr PTS, no gene assigned.
- ATP [cytosol] + H2O [cytosol] + Lactose [extracellular space] → ADP [cytosol] + H+ [cytosol] + Lactose [cytosol] + Phosphate [cytosol]. Lactose transport via ABC system (import), encoded by (WP_035339966.1 and WP_035340951.1 and WP_081728132.1) or (WP_035347024.1 and WP_035347025.1 and WP_052016188.1).
- ATP [cytosol] + H2O [cytosol] + Laminaribiose [extracellular space] → ADP [cytosol] + H+ [cytosol] + Phosphate [cytosol] + Laminaribiose [cytosol]. Laminoribiose transport via ABC-transporter, no gene assigned.
- L-Lysine [cytosol] + H+ [extracellular space] → H+ [cytosol] + L-Lysine [extracellular space]. L lysine transport out via proton antiport reversible, encoded by WP_035347601.1.
- L-Lactate [cytosol] + Sodium [cytosol] + 2 H+ [extracellular space] + L-Malate [extracellular space] → 2 H+ [cytosol] + L-Malate [cytosol] + L-Lactate [extracellular space] + Sodium [extracellular space]. Malate HNa lactate antiporter, encoded by WP_035346837.1.
- ATP [cytosol] + H2O [cytosol] + Maltose [extracellular space] → ADP [cytosol] + H+ [cytosol] + Maltose [cytosol] + Phosphate [cytosol]. Maltose transport via ABC system (EC 3.6.3.19), encoded by (WP_035339698.1 and WP_035342061.1 and WP_035346388.1) or (WP_035342321.1 and WP_035346378.1 and WP_035346380.1 and WP_035346463.1).
- ATP [cytosol] + H2O [cytosol] + Maltoheptaose [extracellular space] → ADP [cytosol] + H+ [cytosol] + Maltoheptaose [cytosol] + Phosphate [cytosol]. MALTHPabc, no gene assigned.
- ATP [cytosol] + H2O [cytosol] + Mannotetraose [extracellular space] → ADP [cytosol] + H+ [cytosol] + Phosphate [cytosol] + Mannotetraose [cytosol]. Mannotetraose transport via ABC transporter, no gene assigned.
- ATP [cytosol] + H2O [cytosol] + L-Methionine [extracellular space] → ADP [cytosol] + H+ [cytosol] + L-Methionine [cytosol] + Phosphate [cytosol]. L-methionine transport via ABC system, encoded by WP_035342782.1 and WP_035342784.1 and WP_035345567.1.
- ATP [cytosol] + H2O [cytosol] + L Methionine S oxide [extracellular space] → ADP [cytosol] + H+ [cytosol] + Phosphate [cytosol] + L Methionine S oxide [cytosol]. L methionine S oxide transport via ABC system, encoded by WP_035342782.1 and WP_035342784.1 and WP_035345567.1.
- ATP [cytosol] + H2O [cytosol] + L methionine R oxide [extracellular space] → ADP [cytosol] + H+ [cytosol] + Phosphate [cytosol] + L methionine R oxide [cytosol]. L methionine R oxide transport via ABC system, encoded by WP_035342782.1 and WP_035342784.1 and WP_035345567.1.
- Magnesium [extracellular space] → Magnesium [cytosol]. Magnesium transport in/out via permease (no H+), encoded by WP_035339880.1.
- ATP [cytosol] + H2O [cytosol] + Mn2+ [extracellular space] → ADP [cytosol] + H+ [cytosol] + Mn2+ [cytosol] + Phosphate [cytosol]. Manganese transport via ABC system (EC 3.6.3.35), encoded by WP_035346083.1 or (WP_035343606.1 and WP_035343608.1).
- Sodium [cytosol] + 2 H+ [extracellular space] → 2 H+ [cytosol] + Sodium [extracellular space]. Sodium proton antiporter (H:NA is 2), encoded by WP_035345060.1.
- H+ [periplasm] + Ammonium [periplasm] → H+ [cytosol] + Ammonium [cytosol]. Ammonia ireversible transport (periplasm), encoded by WP_035341652.1.
- ATP [cytosol] + H2O [cytosol] + Nickel [extracellular space] → ADP [cytosol] + H+ [cytosol] + Nickel [cytosol] + Phosphate [cytosol]. Nickel transport via ABC system (EC 3.6.3.24), no gene assigned.
- Nitrite [cytosol] + H+ [extracellular space] → H+ [cytosol] + Nitrite [extracellular space]. Nitrite transport out via proton antiport, encoded by WP_035339868.1.
- H+ [extracellular space] + Nitrate [extracellular space] → H+ [cytosol] + Nitrate [cytosol]. Nitrate transport in via proton symport, encoded by WP_035339868.1.
- Nitrite [cytosol] + Nitrate [extracellular space] → Nitrate [cytosol] + Nitrite [extracellular space]. Nitrate transport in via nitrite antiport, encoded by WP_035339868.1.
- H+ [periplasm] + Undecaprenyl diphosphate galactose-rhamnose-mannose-abequose-acetyl [cytosol] → H+ [cytosol] + Undecaprenyl diphosphate galactose-rhamnose-mannose-abequose-acetyl [periplasm]. O-antigen unit (O5) translocase, no gene assigned.
- Undecaprenyl diphosphate galactose-rhamnose-mannose-abequose-acetyl [periplasm] → Undecaprenyl diphosphate galactose-rhamnose-mannose-abequose-acetyl [extracellular space]. O-antigen unit (O5) translocase, no gene assigned.
- H+ [periplasm] + Octadecanoate (n-C18:0) [periplasm] → H+ [cytosol] + Octadecanoate (n-C18:0) [cytosol]. Octadecanoate transport via proton symport, no gene assigned.
- H+ [periplasm] + Octadecenoate (n-C18:1) [periplasm] → H+ [cytosol] + Octadecenoate (n-C18:1) [cytosol]. Octadecenoate transport via proton symport, no gene assigned.
- Phthiocerol dimycocerosate A (Mtb) [cytosol] → Phthiocerol dimycocerosate A (Mtb) [extracellular space]. Pdima translocase, no gene assigned.
- H+ [extracellular space] + L-Phenylalanine [extracellular space] ⇌ H+ [cytosol] + L-Phenylalanine [cytosol]. L phenylalanine reversible transport via proton symport, encoded by WP_035343393.1.
- ATP [cytosol] + H2O [cytosol] + Phosphate [extracellular space] → ADP [cytosol] + H+ [cytosol] + 2 Phosphate [cytosol]. Phosphate transport via ABC system (EC 3.6.3.27), encoded by WP_035344464.1 and WP_035344466.1 and WP_035344468.1 and WP_035344470.1.
- 3 Sodium [extracellular space] + Phosphate [extracellular space] → 3 Sodium [cytosol] + Phosphate [cytosol]. Phosphate transport in/out via three Na+ symporter, encoded by WP_035343552.1 or WP_035346317.1.
- H+ [extracellular space] + Sulfate [extracellular space] → H+ [cytosol] + Sulfate [cytosol]. Sulfate transport in via proton symport, encoded by WP_035339801.1.
- Sulfur [extracellular space] ⇌ Sulfur [cytosol]. Sulfur diffusion, spontaneous (no gene).
- ATP [cytosol] + H2O [cytosol] + Sulfate [extracellular space] → ADP [cytosol] + H+ [cytosol] + Phosphate [cytosol] + Sulfate [cytosol]. Sulfate transport via ABC system (EC 3.6.3.25), encoded by WP_035339801.1.
- Phosphoenolpyruvate [cytosol] + Trehalose [extracellular space] → Pyruvate [cytosol] + Alpha,alpha'-Trehalose 6-phosphate [cytosol]. Trehalose transport via PEP:Pyr PTS (EC 2.7.1.69), encoded by WP_035342585.1 and WP_035342587.1 and WP_035344304.1.
- H+ [extracellular space] + L-Tryptophan [extracellular space] ⇌ H+ [cytosol] + L-Tryptophan [cytosol]. L tryptophan reversible transport via proton symport, encoded by WP_035343393.1.
- ATP [cytosol] + H2O [cytosol] + Thiosulfate [extracellular space] → ADP [cytosol] + H+ [cytosol] + Phosphate [cytosol] + Thiosulfate [cytosol]. Thiosulfate transport via ABC system (EC 3.6.3.25), encoded by WP_035339801.1.
- H+ [periplasm] + Tetradecanoate (n-C14:0) [periplasm] → H+ [cytosol] + Tetradecanoate (n-C14:0) [cytosol]. Tetradecanoate transport via proton symport, no gene assigned.
- H+ [extracellular space] + L-Tyrosine [extracellular space] ⇌ H+ [cytosol] + L-Tyrosine [cytosol]. L tyrosine reversible transport via proton symport, encoded by WP_035343393.1.
- ATP [cytosol] + H2O [cytosol] + Xylotriose [extracellular space] → ADP [cytosol] + H+ [cytosol] + Phosphate [cytosol] + Xylotriose [cytosol]. Xylotriose ABC transport, no gene assigned.
- ATP [cytosol] + H2O [cytosol] + Xylan (4 backbone units, 1 glcur side chain) [extracellular space] → ADP [cytosol] + H+ [cytosol] + Phosphate [cytosol] + Xylan (4 backbone units, 1 glcur side chain) [cytosol]. Oligo-xylan ABC transport, no gene assigned.
- ATP [cytosol] + H2O [cytosol] + Xylobiose [extracellular space] → ADP [cytosol] + H+ [cytosol] + Phosphate [cytosol] + Xylobiose [cytosol]. Xylobiose ABC transport, no gene assigned.
- H+ [extracellular space] + D-Xylose [extracellular space] → H+ [cytosol] + D-Xylose [cytosol]. D-xylose transport in via proton symport, encoded by WP_052015538.1.
- ATP [cytosol] + H2O [cytosol] + D-Ribose [extracellular space] → ADP [cytosol] + H+ [cytosol] + Phosphate [cytosol] + D-Ribose [cytosol]. D-ribose transport via ABC system (EC 3.6.3.17), encoded by (WP_035344908.1 and WP_035344911.1 and WP_035344914.1 and WP_035344917.1) or (WP_035345696.1 and WP_035345698.1 and WP_035345700.1 and WP_081728061.1).
- ATP [cytosol] + H2O [cytosol] + D-Ribose [cytosol] → ADP [cytosol] + H+ [cytosol] + Phosphate [cytosol] + D-Ribose [extracellular space]. D ribose transport out via ABC system, encoded by WP_035344908.1 and WP_035344911.1 and WP_035344914.1 and WP_035344917.1.
- Zinc [cytosol] + H+ [extracellular space] + Potassium [extracellular space] → H+ [cytosol] + Potassium [cytosol] + Zinc [extracellular space]. Zinc transport out via antiport, encoded by WP_035339602.1.
- ATP [cytosol] + H2O [cytosol] + Zinc [extracellular space] → ADP [cytosol] + H+ [cytosol] + Phosphate [cytosol] + Zinc [cytosol]. Zinc transport via ABC system (EC 3.6.3.5), encoded by WP_035346083.1 or (WP_035343606.1 and WP_035343608.1).